# Btrc
Organism: Mus musculus (translated from human by orthology)
Identifier: Q3ULA2
Protein name: F-box/WD repeat-containing protein 1A

Regulation collected from pathway and interaction resources:
Nfkbia (NF-kappa-B inhibitor alpha) acts on Btrc [BioGRID, HINT, HPRD, InnateDB, LMPID, Lit-BM-17, Macrophage, NetPath, SPIKE, Wang; PMID 17319651, 9859996, 10066435, 10075690, 10644755, 10713156, 11027288, 11158290, 12482991, 19053519, 19933270, 20353940, 20638939, 20851351, 24464578, 24912152, 27001857, 32051583, 9990852, 9990853, 10437795, 11850407, 10230406, 10497169, 20558726, 20797629, 22022389, 22388891, 22590978, 25190485, 25900982, 10072378, 10338206, 7479976, 7628694, 8657102, 16189514]
Fbxw11 (F-box/WD repeat-containing protein 11) inhibits Btrc [HINT, HPRD, IntAct, NetPath, SIGNOR, SPIKE, Wang; PMID 10644755, 19615732, 33961781, 10066435, 15485837, 31406304, 16189514]
Rbx1 (E3 ubiquitin-protein ligase RBX1) activates Btrc [CancerCellMap, HINT, Wang; PMID 11359933, 29499133, 33961781]
E2f4 (Transcription factor E2F4) activates Btrc [ACSN, SPIKE; PMID 15782160, 18319725]
Igf2bp1 (Insulin-like growth factor 2 mRNA-binding protein 1) activates Btrc [BioGRID, SPIKE; PMID 16778892, 19106159]
Per2 activates Btrc [HINT, Wang; PMID 30425162, 33961781]
Psmd4 (26S proteasome non-ATPase regulatory subunit 4) activates Btrc [HINT, Wang; PMID 19240029, 22350919]
Wee1 (Wee1-like protein kinase) acts on Btrc [HPRD, PhosphoPoint, SPIKE; PMID 15070733, 17145710]
Atm (Serine-protein kinase ATM) activates Btrc [PhosphoSite, SIGNOR; PMID 33676897]
Prkaa1 (5'-AMP-activated protein kinase catalytic subunit alpha-1) inhibits Btrc [PhosphoSite, SIGNOR; PMID 31406304]
Psmd2 (26S proteasome non-ATPase regulatory subunit 2) activates Btrc [NetPath, Wang; PMID 15485837]
Signalling regulators without a cited paper, each activates Btrc: Adrm1, Adrm1b, Ide, Pomp, Psma1, Psma2, Psma3, Psma4, Psma5, Psma7, Psma8, Psmb1, Psmb10, Psmb11, Psmb2, Psmb3, Psmb4, Psmb5, Psmb6, Psmb7, Psmb8, Psmb9, Psmc1, Psmc2, Psmc3, Psmc4, Psmc5, Psmc6, Psmd1, Psmd10, Psmd11, Psmd12, Psmd13, Psmd14, Psmd3, Psmd5, Psmd6, Psmd7, Psmd8, Psmd9, Psme1, Psme2, Psme3, Psme4, Psmf1, Rad23b, Sem1, Slc10a2, Ube3a, Ube3c, Ubqln1, Ubr1, Ubxn1, Uchl5 [Wang]
Signalling regulators without a cited paper, each acts on Btrc: Chuk, Ikbke [PhosphoPoint]
Ctnnb1 (Catenin beta-1) induces transcription of Btrc [TFactS; PMID 10882123, 15473860]
Ar (Androgen receptor) regulates transcription of Btrc [HTRIdb; PMID 20610535]
Foxp3 (Forkhead box protein P3) regulates transcription of Btrc [HTRIdb; PMID 20554955]
Smad4 (SMAD family member 4) represses transcription of Btrc [RegNetwork, TRED, TRRUST, DoRothEA confidence A; PMID 14988407]
Phosphorylation at Ser82 by Prkaa1 [PhosphoSite, SIGNOR; PMID 31406304]
Phosphorylation at Ser158 by Atm [PhosphoSite, SIGNOR; PMID 33676897]
Binding partners, no direction known: Amer1 [HINT, IntAct; PMID 17510365, 33961781]; Apc [HINT, InnateDB, NetPath; PMID 10074433, 19615732, 33961781, 10228155]; Atf4 [BioGRID, HINT, HuRI, InnateDB, IntAct, LMPID, Lit-BM-17; PMID 18052253, 11238952, 19053519, 26871637, 25416956, 21988832, 29892012, 31515488, 32296183, 16219772, 26091241]; Axin1 [HPRD, NetPath; PMID 10228155]; Bora [HINT, LMPID; PMID 18378770, 19615732]; Btrc [CancerCellMap, HINT, HPRD, NetPath; PMID 11359933, 10644755, 17574027, 28063214, 10066435, 10228155, 14988407, 15485837]; Cdc34 [BioGRID, HINT, HPRD, IntAct, SPIKE; PMID 20378537, 10531035, 12037680, 19615732, 23027877, 24912152, 33961781]; Clspn [BioGRID, LMPID; PMID 31362447, 16885022]; Creb3l3 [BioGRID, HINT; PMID 26108621, 27029215, 33961781]; Cul1 [CancerCellMap, HINT, HPRD, InnateDB, IntAct, Lit-BM-17, NetPath, SPIKE, Wang; PMID 11359933, 10066435, 10644755, 11850407, 12609982, 14603323, 15917222, 17318178, 18354482, 19615732, 19945379, 21145461, 32051583, 33961781, 10023660, 10713156, 10531035, 11483504, 15536641, 15966899, 17215248, 18056411, 19150432, 19966869, 21249194, 22851693, 25143387, 25249620, 25332235, 25515538, 25900982, 9990852, 17145710]; Dlgap5 [HPRD, SPIKE; PMID 12902344, 16189514]; Ghr [BioGRID, HINT; PMID 22034227, 17500058, 23607312]; Hnrnpu [HINT, HPRD, InnateDB; PMID 11850407, 33961781]; Il10ra [HINT, HuRI, IntAct; PMID 22087322, 32296183]; Jup [BioGRID, HPRD, SPIKE; PMID 10803460, 16189514]; Nedd8 [HINT, InnateDB, SPIKE; PMID 17318178, 32051583, 10713156]; Nfe2l2 [BioGRID, HINT; PMID 34421346, 32911434, 35088844, 35839629]; Nfkbie [LMPID, NetPath, SPIKE, Wang; PMID 10497169, 14743216]; Plk4 [HINT, IntAct; PMID 25503564, 26871637]; Rassf1 [BioGRID, HINT, Lit-BM-17; PMID 21910689, 33961781, 21900206, 25900982]; Rnf7 [HINT, InnateDB; PMID 17217622, 27910872]; Rnf7l [HINT, InnateDB; PMID 17217622, 27910872]; Skp1 [BioGRID, CancerCellMap, HINT, HPRD, InnateDB, IntAct, Lit-BM-17, NRF2ome, NetPath, SPIKE, Wang; PMID 12820959, 17283138, 9660940, 11359933, 10066435, 10074433, 10514433, 10531035, 10644755, 10918611, 11850407, 12609982, 15070733, 15735746, 19159283, 20596027, 22632967, 24912152, 29863914, 29997244, 30926793, 31467278, 32051583, 33961781, 37398436, 9990852, 10713156, 25416956, 10023660, 10228155, 11483504, 14706645, 15536641, 16275325, 17215248, 19061640, 19933270, 22388891, 23607312, 24469040, 24811168, 25332235, 25632159, 25900982, 26474281, 27705803, 16189514]; Snai1 [HINT, SPIKE; PMID 19411070, 20389281]; Tacc1 [HINT, HuRI, IntAct; PMID 26871637, 33961781, 25416956, 31515488, 32296183]; Tp53 [BioGRID, HINT; PMID 19196987, 21521785]; Trim9 [HINT, HPRD, HuRI, IntAct, SPIKE; PMID 26871637, 33961781, 16189514, 25416956, 31515488, 32296183]; Ube2d2 [HINT, HPRD; PMID 10531035, 32051583, 10918611]; Ube2r2 [HINT, HPRD; PMID 12037680, 33961781, 35839629]; Ubqln2 [HPRD, SPIKE; PMID 10983987, 16713569]
Binding partners, no direction known: Zc3h12a [HINT, IntAct, Lit-BM-17; PMID 24270572, 21900206, 21988832]